# Multi-process regulation > SnRK1-kinase regulatory system > SnRK1 protein kinase complex

Organism: Salvia bowleyana
Source: MapMan bin assignment (PLAZA 5.0)

Multi-process regulation > SnRK1-kinase regulatory system > SnRK1 protein kinase complex > catalytic subunit alpha (2):
SalBow1G8426 SalBow1G7682

Multi-process regulation > SnRK1-kinase regulatory system > SnRK1 protein kinase complex > regulatory subunit beta (3):
SalBow3G1107, SalBow3G1558, SalBow8G2450

Multi-process regulation > SnRK1-kinase regulatory system > SnRK1 protein kinase complex > regulatory subunit gamma (2):
- SalBow8G5527
- SalBow5G5718

Multi-process regulation > SnRK1-kinase regulatory system > SnRK1 protein kinase complex > regulatory subunit betagamma (4):
- SalBow2G1100
- SalBow7G3540
- SalBow2G1814
- SalBow5G0615

Identifier: 27.3.1
Parent bin: Multi-process regulation > SnRK1-kinase regulatory system
Child terms with annotated genes: Multi-process regulation > SnRK1-kinase regulatory system > SnRK1 protein kinase complex > catalytic subunit alpha (2); Multi-process regulation > SnRK1-kinase regulatory system > SnRK1 protein kinase complex > regulatory subunit beta (3); Multi-process regulation > SnRK1-kinase regulatory system > SnRK1 protein kinase complex > regulatory subunit gamma (2); Multi-process regulation > SnRK1-kinase regulatory system > SnRK1 protein kinase complex > regulatory subunit betagamma (4)
